Organism: Bradyrhizobium erythrophlei. Proteins placed by automatic annotation (unreviewed entries).

Member: glucosamine-1-phosphate N-acetyltransferase (EC 2.3.1.157); UDP-N-acetylglucosamine diphosphorylase (EC 2.7.7.23). Genes: glmU (SAMN05444170_6698, A0A1M7UTV1)
  alpha-D-glucosamine 1-phosphate + acetyl-CoA = N-acetyl-alpha-D-glucosamine 1-phosphate + CoA + H(+) [RHEA:13725]
  N-acetyl-alpha-D-glucosamine 1-phosphate + UTP + H(+) = UDP-N-acetyl-alpha-D-glucosamine + diphosphate [RHEA:13509]
Member: UDP-3-O-(3-hydroxymyristoyl)glucosamine N-acyltransferase (EC 2.3.1.191). Genes: lpxD (SAMN05444170_5320, A0A1M7UIZ0)
  a UDP-3-O-[(3R)-3-hydroxyacyl]-alpha-D-glucosamine + a (3R)-hydroxyacyl-[ACP] = a UDP-2-N,3-O-bis[(3R)-3-hydroxyacyl]-alpha-D-glucosamine + holo-[ACP] + H(+) [RHEA:53836]
Member: lipid-A-disaccharide synthase (EC 2.4.1.182). Genes: lpxB (SAMN05444170_6511, A0A1M7USW5)
  a lipid X + a UDP-2-N,3-O-bis[(3R)-3-hydroxyacyl]-alpha-D-glucosamine = a lipid A disaccharide + UDP + H(+) [RHEA:67828]

Pathway: LPS lipid A biosynthesis (bacterial outer membrane biogenesis) in Bradyrhizobium erythrophlei.
